# Carbon fixation in photosynthetic organisms - Rahnella aceris Y9602
KEGG pathway rah00710
Organism: Rahnella aceris Y9602 (Prokaryotes > Bacteria > Enterobacteria > Rahnella)
Genes are placed on KEGG's reference pathway by orthology. The organism may not use every step.
Class: Metabolism > Energy metabolism

CAM (Crassulacean acid metabolism), dark (module M00168, complete in this genome)
1) Phosphoenolpyruvate + CO2 => Oxaloacetate. Orthophosphate + Oxaloacetate <=> H2O + Phosphoenolpyruvate + CO2 (R00345, EC 4.1.1.31). Catalysed by phosphoenolpyruvate carboxylase: Rahaq_4301.
2) Oxaloacetate => (S)-Malate. (S)-Malate + NAD+ <=> Oxaloacetate + NADH + H+ (R00342, EC 1.1.1.37). Catalysed by malate dehydrogenase: Rahaq_0465.

Reductive pentose phosphate cycle (Calvin cycle) (module M00165, partly present)
1) CO2 + D-Ribulose 1,5-bisphosphate => 3-Phospho-D-glycerate. Reaction R00024. No gene is listed for this step.
2) 3-Phospho-D-glycerate => 3-Phospho-D-glyceroyl phosphate. ATP + 3-Phospho-D-glycerate <=> ADP + 3-Phospho-D-glyceroyl phosphate (R01512, EC 2.7.2.3). Catalysed by phosphoglycerate kinase: Rahaq_3519.
3) 3-Phospho-D-glyceroyl phosphate => D-Glyceraldehyde 3-phosphate. D-Glyceraldehyde 3-phosphate + Orthophosphate + NAD+ <=> 3-Phospho-D-glyceroyl phosphate + NADH + H+ (R01061, EC 1.2.1.12). Catalysed by glyceraldehyde 3-phosphate dehydrogenase (phosphorylating): Rahaq_2049, Rahaq_2194.
4) D-Glyceraldehyde 3-phosphate <=> Glycerone phosphate (R01015, EC 5.3.1.1). Catalysed by triosephosphate isomerase (TIM): Rahaq_4322.
5) D-Glyceraldehyde 3-phosphate + Glycerone phosphate => D-Fructose 1,6-bisphosphate. D-Fructose 1,6-bisphosphate <=> Glycerone phosphate + D-Glyceraldehyde 3-phosphate (R01068, EC 4.1.2.13). Catalysed by fructose-bisphosphate aldolase, class II: Rahaq_3518; fructose-bisphosphate aldolase, class I: Rahaq_4478.
6) D-Fructose 1,6-bisphosphate => D-Fructose 6-phosphate. D-Fructose 1,6-bisphosphate + H2O <=> D-Fructose 6-phosphate + Orthophosphate (R00762, EC 3.1.3.11). Catalysed by fructose-1,6-bisphosphatase II: Rahaq_4317; fructose-1,6-bisphosphatase I: Rahaq_0459.
7) D-Fructose 6-phosphate + D-Glyceraldehyde 3-phosphate <=> D-Erythrose 4-phosphate + D-Xylulose 5-phosphate (R01067, EC 2.2.1.1). Catalysed by transketolase: Rahaq_1084, Rahaq_1249, Rahaq_1250, Rahaq_3521.
8) D-Erythrose 4-phosphate + Glycerone phosphate => Sedoheptulose 1,7-bisphosphate. Sedoheptulose 1,7-bisphosphate <=> Glycerone phosphate + D-Erythrose 4-phosphate (R01829, EC 4.1.2.13). Catalysed by fructose-bisphosphate aldolase, class II: Rahaq_3518; fructose-bisphosphate aldolase, class I: Rahaq_4478.
9) From the product of step 7: D-Erythrose 4-phosphate + D-Fructose 6-phosphate => Sedoheptulose 7-phosphate + D-Glyceraldehyde 3-phosphate. Sedoheptulose 7-phosphate + D-Glyceraldehyde 3-phosphate <=> D-Erythrose 4-phosphate + D-Fructose 6-phosphate (R08575, EC 2.2.1.2). Catalysed by transaldolase: Rahaq_1085, Rahaq_3794.
10) From the product of step 8: Sedoheptulose 1,7-bisphosphate => Sedoheptulose 7-phosphate. Reaction R01845. No gene is listed for this step.
11) Sedoheptulose 7-phosphate + D-Glyceraldehyde 3-phosphate <=> D-Ribose 5-phosphate + D-Xylulose 5-phosphate (R01641, EC 2.2.1.1). Catalysed by transketolase: Rahaq_1084, Rahaq_1249, Rahaq_1250, Rahaq_3521.
12) D-Ribose 5-phosphate <=> D-Ribulose 5-phosphate (R01056, EC 5.3.1.6). Catalysed by ribose 5-phosphate isomerase A: Rahaq_3508.
13) From the product of step 11: D-Xylulose 5-phosphate => D-Ribulose 5-phosphate. D-Ribulose 5-phosphate <=> D-Xylulose 5-phosphate (R01529, EC 5.1.3.1). Catalysed by ribulose-phosphate 3-epimerase: Rahaq_0272.
14) D-Ribulose 5-phosphate => D-Ribulose 1,5-bisphosphate. ATP + D-Ribulose 5-phosphate <=> ADP + D-Ribulose 1,5-bisphosphate (R01523, EC 2.7.1.19). Catalysed by phosphoribulokinase: Rahaq_0289.

Further reactions
  Oxaloacetate => Phosphoenolpyruvate. ATP + Oxaloacetate <=> ADP + Phosphoenolpyruvate + CO2 (R00341, EC 4.1.1.49). Catalysed by phosphoenolpyruvate carboxykinase (ATP): Rahaq_0256.
  (S)-Malate <=> Pyruvate + CO2. (S)-Malate + NADP+ <=> Pyruvate + CO2 + NADPH + H+ (R00216, EC 1.1.1.40). Catalysed by malate dehydrogenase (oxaloacetate-decarboxylating)(NADP+): Rahaq_1086.

Modules complete in this genome
  CAM (Crassulacean acid metabolism), dark (M00168)
